Organism: Aspergillus campestris IBT 28561. Proteins placed by automatic annotation (unreviewed entries).

Sub-pathway: 3,4-dihydroxybenzoate from 3-dehydroquinate
Step 1 of 2: 3-dehydroquinate dehydratase (EC 4.2.1.10). Genes: qutE (P168DRAFT_314779, A0A2I1DFS9)
  3-dehydroquinate = 3-dehydroshikimate + H2O [RHEA:21096]

Pathway: 3,4-dihydroxybenzoate biosynthesis (aromatic compound metabolism) in Aspergillus campestris IBT 28561.
